EMBL GEMs Pseudomonas psychrotolerans PRS08 11306: Sulfur metabolism
Organism: Pseudomonas psychrotolerans PRS08 11306
3 reactions and 4 genes.
The model file names no subsystems; reactions are grouped by the subsystem or pathway that their identifiers have in BiGG, VMH, KEGG or MetaCyc, so a group may be only a fragment of its pathway.

1. FMNH2 dependent monooxygenase (FDMOtau)
   Reduced FMN + O2 + Taurine → Aminoacetaldehyde + FMN + H+ + H2O + Sulfite  (cytosol)
   Genes: WP_074528439.1

2. Aminoacetaldehyde oxidation (ALDD31)
   Aminoacetaldehyde + H2O + Nicotinamide adenine dinucleotide → Glycine + 2 H+ + Nicotinamide adenine dinucleotide - reduced  (cytosol)
   Genes: WP_058785211.1

3. Sulfite reductase (NADPH2) (SULRi), EC 1.8.1.2
   5 H+ + 3 Nicotinamide adenine dinucleotide phosphate - reduced + Sulfite → 3 H2O + Hydrogen sulfide + 3 Nicotinamide adenine dinucleotide phosphate  (cytosol)
   Genes: WP_074527874.1 and WP_074529551.1